# Chlorocyclohexane and chlorobenzene degradation - Methylocystis sp. MJC1
KEGG pathway memc00361
Organism: Methylocystis sp. MJC1 (Prokaryotes > Bacteria > Alphaproteobacteria > Methylocystis)
Derived from the reference map by orthology, which does not show that the pathway is active here.
Only part of this genome's gene assignments is listed here.
Class: Metabolism > Xenobiotics biodegradation and metabolism

[Reactions]
* Chloranil => Tetrachlorohydroquinone. Tetrachlorohydroquinone + NAD+ <=> Chloranil + NADH + H+ (R11585, EC 1.1.1.404). Catalysed by tetrachlorobenzoquinone reductase: OGR47_20620.
* 2,5-Dichloro-carboxymethylenebut-2-en-4-olide => 2,5-Dichloro-4-oxohex-2-enedioate. 2,5-Dichloro-carboxymethylenebut-2-en-4-olide + H2O <=> 2,5-Dichloro-4-oxohex-2-enedioate (R06835, EC 3.1.1.45). Catalysed by carboxymethylenebutenolidase: OGR47_04675, OGR47_15935.
* Chloroacetic acid => Glycolate. Chloroacetic acid + H2O <=> Glycolate + Hydrochloric acid (R05287, EC 3.8.1.2, 3.8.1.3). Catalysed by 2-haloacid dehalogenase: OGR47_20425; haloacetate dehalogenase: OGR47_18465.
* cis-2-Chloro-4-carboxymethylenebut-2-en-1,4-olide => 2-Chloromaleylacetate. cis-2-Chloro-4-carboxymethylenebut-2-en-1,4-olide + H2O <=> 2-Chloromaleylacetate (R05511, EC 3.1.1.45). Catalysed by carboxymethylenebutenolidase: OGR47_04675, OGR47_15935.
* trans-4-Carboxymethylenebut-2-en-4-olide => 2-Maleylacetate. trans-4-Carboxymethylenebut-2-en-4-olide + H2O <=> 2-Maleylacetate (R06838, EC 3.1.1.45). Catalysed by carboxymethylenebutenolidase: OGR47_04675, OGR47_15935.
* cis-4-Carboxymethylenebut-2-en-4-olide => 2-Maleylacetate. cis-4-Carboxymethylenebut-2-en-4-olide + H2O <=> 2-Maleylacetate (R03893, EC 3.1.1.45). Catalysed by carboxymethylenebutenolidase: OGR47_04675, OGR47_15935.
* Protoanemonin => cis-Acetylacrylate. Protoanemonin + H2O <=> cis-Acetylacrylate (R05510, EC 3.1.1.45). Catalysed by carboxymethylenebutenolidase: OGR47_04675, OGR47_15935.
* 2,3,5-Trichlorodienelactone => 2,3,5-Trichloromaleylacetate. 2,3,5-Trichlorodienelactone + H2O <=> 2,3,5-Trichloromaleylacetate (R09136, EC 3.1.1.45). Catalysed by carboxymethylenebutenolidase: OGR47_04675, OGR47_15935.
